Corynebacterium-Pseudopelargi (paromita98/RECONSTRUCTION-OF-GENOME-SCALE-METABOLIC-MODEL): pentose phosphate pathway (partial)
Organism: Corynebacterium pseudopelargi
11 reactions and 1 gene.

1. D-Ribulose-5-phosphate 3-epimerase (rxn01116_c0), EC 5.1.3.1
   D-Ribulose5-phosphate ⇌ D-Xylulose5-phosphate  (cytosol)

2. D-Fructose 6-phosphate:D-glyceraldehyde-3-phosphate glycolaldehyde transferase (rxn00785_c0), EC 2.2.1.1
   D-fructose-6-phosphate + Glyceraldehyde3-phosphate ⇌ D-Xylulose5-phosphate + D-Erythrose4-phosphate  (cytosol)
   Genes: NZ_CP033898_1_1148086_1146065

3. Sedoheptulose-7-phosphate:D-glyceraldehyde-3-phosphate glycolaldehyde transferase (rxn01200_c0), EC 2.2.1.1
   Glyceraldehyde3-phosphate + Sedoheptulose7-phosphate ⇌ ribose-5-phosphate + D-Xylulose5-phosphate  (cytosol)
   Genes: NZ_CP033898_1_1148086_1146065

4. sedoheptulose-7-phosphate:D-glyceraldehyde-3-phosphate glycolaldehydetransferase (rxn04443_c0), EC 2.2.1.1
   ribose-5-phosphate + Aminofructose 6-phosphate ⇌ Sedoheptulose7-phosphate + Iminoerythrose 4-phosphate  (cytosol)
   Genes: NZ_CP033898_1_1148086_1146065

5. D-Sedoheptulose-7-phosphate:thiamin diphosphate glycolaldehydetransferase (rxn04678_c0), EC 2.2.1.1
   TPP + Sedoheptulose7-phosphate ⇌ ribose-5-phosphate + 2-(1,2-Dihydroxyethyl)-TPP  (cytosol)
   Genes: NZ_CP033898_1_1148086_1146065

6. D-xylulose-5-phosphate:thiamin diphosphate glycolaldehydetransferase (rxn04676_c0), EC 2.2.1.1
   TPP + D-Xylulose5-phosphate ⇌ Glyceraldehyde3-phosphate + 2-(1,2-Dihydroxyethyl)-TPP  (cytosol)
   Genes: NZ_CP033898_1_1148086_1146065

7. Sedoheptulose-7-phosphate:D-glyceraldehyde-3-phosphate glycolaldehyde transferase (rxn15228_c0), EC 2.2.1.1
   Glyceraldehyde3-phosphate + Sedoheptulose7-phosphate ⇌ D-Xylulose5-phosphate + alpha-D-Ribose 5-phosphate  (cytosol)
   Genes: NZ_CP033898_1_1148086_1146065

8. beta-D-Fructose 6-phosphate:D-glyceraldehyde-3-phosphate glycolaldehyde transferase (rxn15271_c0), EC 2.2.1.1
   Glyceraldehyde3-phosphate + 6-O-phosphonato-beta-D-fructofuranose ⇌ D-Xylulose5-phosphate + D-Erythrose4-phosphate  (cytosol)
   Genes: NZ_CP033898_1_1148086_1146065

9. sedoheptulose-7-phosphate:D-glyceraldehyde-3-phosphate glycolaldehydetransferase (rxn15630_c0), EC 2.2.1.1
   Aminofructose 6-phosphate + alpha-D-Ribose 5-phosphate ⇌ Sedoheptulose7-phosphate + Iminoerythrose 4-phosphate  (cytosol)
   Genes: NZ_CP033898_1_1148086_1146065

10. D-Sedoheptulose-7-phosphate:thiamin diphosphate glycolaldehydetransferase (rxn15640_c0), EC 2.2.1.1
   TPP + Sedoheptulose7-phosphate ⇌ 2-(1,2-Dihydroxyethyl)-TPP + alpha-D-Ribose 5-phosphate  (cytosol)
   Genes: NZ_CP033898_1_1148086_1146065

11. Ribulose Phosphate 3 Epimerase (rxn33862_c0), EC 5.1.3.1
   L-ribulose-5-phosphate ⇌ L-Xylulose 5-phosphate  (cytosol)